# Solute transport > carrier-mediated transport > APC superfamily > NCS-2 family > unknown metabolite transporter (NAT-type)

Organism: Arabidopsis thaliana
Source: MapMan bin assignment (Mercator4 X4, Ensembl Plants 39)

Genes assigned to this bin (8):
AT1G65550 AT2G05760 AT5G25420 AT5G49990 AT5G62890 NAT12 NAT8 PDE135

Identifier: 24.2.3.3.2
Parent bin: Solute transport > carrier-mediated transport > APC superfamily > NCS-2 family
